Glycerophospholipid metabolism in Halobacterium bonnevillei

Class: Membrane lipid metabolism. Proteins placed by automatic annotation (unreviewed entries).

Member: geranylgeranylglycerol-phosphate geranylgeranyltransferase (EC 2.5.1.42). Genes: GRX66_09330 (A0A6B0SP79)
  sn-3-O-(geranylgeranyl)glycerol 1-phosphate + (2E,6E,10E)-geranylgeranyl diphosphate = 2,3-bis-O-(geranylgeranyl)-sn-glycerol 1-phosphate + diphosphate [RHEA:18109]
Member: phosphoglycerol geranylgeranyltransferase (EC 2.5.1.41). Genes: GRX66_09130 (A0A6B0SJR1)
  sn-glycerol 1-phosphate + (2E,6E,10E)-geranylgeranyl diphosphate = sn-3-O-(geranylgeranyl)glycerol 1-phosphate + diphosphate [RHEA:23404]
Member: CDP-2,3-bis-(O-geranylgeranyl)-sn-glycerol synthase (EC 2.7.7.67). Genes: carS (GRX66_14005, A0A6B0SKE3)
  2,3-bis-O-(geranylgeranyl)-sn-glycerol 1-phosphate + CTP + H(+) = CDP-2,3-bis-O-(geranylgeranyl)-sn-glycerol + diphosphate [RHEA:25690]
